# TUB
Organism: Homo sapiens
Evidence: text mining, prediction, high-throughput screens or automatic expansion of pathway diagrams; not curated as such by hand
Identifier: P50607
Protein name: Tubby protein homolog

Text-mined or predicted regulation:
1. Transcription factors without a cited paper, each regulates transcription of TUB: CEBPA, CTCF, EGR1, ESR1, FOS, SOX2 [PAZAR, DoRothEA confidence D]; FOXP2, MYCN [ReMap, DoRothEA confidence D]; MBD2 [HOCOMOCO, ReMap, DoRothEA confidence C]